# Purine metabolism - Halomonas beimenensis
KEGG pathway hbe00230
Organism: Halomonas beimenensis (Prokaryotes > Bacteria > other Gammaproteobacteria > Halomonas)
Projected from a reference pathway through KEGG orthologs, so not all of it need apply to this organism.
Class: Metabolism > Nucleotide metabolism

[De novo purine biosynthesis, PRPP + glutamine => IMP (module M00048, complete in this genome)]
1) 5-Phospho-alpha-D-ribose 1-diphosphate + L-Glutamine => 5-Phosphoribosylamine. 5-Phosphoribosylamine + Diphosphate + L-Glutamate <=> L-Glutamine + 5-Phospho-alpha-D-ribose 1-diphosphate + H2O (R01072, EC 2.4.2.14). Catalysed by amidophosphoribosyltransferase: purF (BEI_2110).
2) 5-Phosphoribosylamine => 5'-Phosphoribosylglycinamide. ATP + 5-Phosphoribosylamine + Glycine <=> ADP + Orthophosphate + 5'-Phosphoribosylglycinamide (R04144, EC 6.3.4.13). Catalysed by phosphoribosylamine---glycine ligase: purD (BEI_0748).
3) 5'-Phosphoribosylglycinamide => 5'-Phosphoribosyl-N-formylglycinamide. 10-Formyltetrahydrofolate + 5'-Phosphoribosylglycinamide <=> Tetrahydrofolate + 5'-Phosphoribosyl-N-formylglycinamide (R04325, EC 2.1.2.2). Catalysed by phosphoribosylglycinamide formyltransferase 1: purN1 (BEI_2056), purN2 (BEI_2158).
4) 5'-Phosphoribosyl-N-formylglycinamide => 2-(Formamido)-N1-(5'-phosphoribosyl)acetamidine. ATP + 5'-Phosphoribosyl-N-formylglycinamide + L-Glutamine + H2O <=> ADP + Orthophosphate + 2-(Formamido)-N1-(5'-phosphoribosyl)acetamidine + L-Glutamate (R04463, EC 6.3.5.3). Catalysed by phosphoribosylformylglycinamidine synthase: purL (BEI_3053).
5) 2-(Formamido)-N1-(5'-phosphoribosyl)acetamidine => Aminoimidazole ribotide. ATP + 2-(Formamido)-N1-(5'-phosphoribosyl)acetamidine <=> ADP + Orthophosphate + Aminoimidazole ribotide (R04208, EC 6.3.3.1). Catalysed by phosphoribosylformylglycinamidine cyclo-ligase: purM (BEI_2055).
6) Aminoimidazole ribotide => 5-Carboxyamino-1-(5-phospho-D-ribosyl)imidazole. ATP + Aminoimidazole ribotide + HCO3- <=> ADP + Orthophosphate + 5-Carboxyamino-1-(5-phospho-D-ribosyl)imidazole (R07404, EC 6.3.4.18). Catalysed by 5-(carboxyamino)imidazole ribonucleotide synthase: purK (BEI_0625).
7) 5-Carboxyamino-1-(5-phospho-D-ribosyl)imidazole <=> 1-(5-Phospho-D-ribosyl)-5-amino-4-imidazolecarboxylate (R07405, EC 5.4.99.18). Catalysed by 5-(carboxyamino)imidazole ribonucleotide mutase: purE (BEI_0624).
8) 1-(5-Phospho-D-ribosyl)-5-amino-4-imidazolecarboxylate <=> 1-(5'-Phosphoribosyl)-5-amino-4-(N-succinocarboxamide)-imidazole. ATP + 1-(5-Phospho-D-ribosyl)-5-amino-4-imidazolecarboxylate + L-Aspartate <=> ADP + Orthophosphate + 1-(5'-Phosphoribosyl)-5-amino-4-(N-succinocarboxamide)-imidazole (R04591, EC 6.3.2.6). Catalysed by phosphoribosylaminoimidazole-succinocarboxamide synthase: purC (BEI_0669).
9) 1-(5'-Phosphoribosyl)-5-amino-4-(N-succinocarboxamide)-imidazole <=> 1-(5'-Phosphoribosyl)-5-amino-4-imidazolecarboxamide. 1-(5'-Phosphoribosyl)-5-amino-4-(N-succinocarboxamide)-imidazole <=> Fumarate + 1-(5'-Phosphoribosyl)-5-amino-4-imidazolecarboxamide (R04559, EC 4.3.2.2). Catalysed by adenylosuccinate lyase: purB (BEI_2460).
10) 1-(5'-Phosphoribosyl)-5-amino-4-imidazolecarboxamide => 1-(5'-Phosphoribosyl)-5-formamido-4-imidazolecarboxamide. 10-Formyltetrahydrofolate + 1-(5'-Phosphoribosyl)-5-amino-4-imidazolecarboxamide <=> Tetrahydrofolate + 1-(5'-Phosphoribosyl)-5-formamido-4-imidazolecarboxamide (R04560, EC 2.1.2.3). Catalysed by phosphoribosylaminoimidazolecarboxamide formyltransferase / IMP cyclohydrolase: purH (BEI_2226).
11) 1-(5'-Phosphoribosyl)-5-formamido-4-imidazolecarboxamide <=> IMP. IMP + H2O <=> 1-(5'-Phosphoribosyl)-5-formamido-4-imidazolecarboxamide (R01127, EC 3.5.4.10). Catalysed by phosphoribosylaminoimidazolecarboxamide formyltransferase / IMP cyclohydrolase: purH.

[Adenine ribonucleotide degradation, AMP => Urate (module M00958, complete in this genome)]
1) AMP => IMP. Reaction R00181. No gene is listed for this step.
2) IMP => Inosine. IMP + H2O <=> Inosine + Orthophosphate (R01126, EC 3.1.3.5, 3.1.3.-). Catalysed by 5'/3'-nucleotidase: surE (BEI_2895); 5'-nucleotidase / UDP-sugar diphosphatase: ushA (BEI_2607); GMP/IMP 5'-nucleotidase: yrfG (BEI_2840).
3) From the substrate of step 1: AMP => Adenosine. AMP + H2O <=> Adenosine + Orthophosphate (R00183, EC 3.1.3.5). Catalysed by 5'/3'-nucleotidase: surE; 5'-nucleotidase / UDP-sugar diphosphatase: ushA.
4) Adenosine => Inosine. Adenosine + H2O <=> Inosine + Ammonia (R01560, EC 3.5.4.4). Catalysed by purine-nucleoside/S-methyl-5'-thioadenosine phosphorylase / adenosine deaminase: yfiH (BEI_3323).
5) Inosine <=> Hypoxanthine. Inosine + Orthophosphate <=> Hypoxanthine + alpha-D-Ribose 1-phosphate (R01863, EC 2.4.2.1). Catalysed by purine-nucleoside phosphorylase: deoD (BEI_2613); purine-nucleoside/S-methyl-5'-thioadenosine phosphorylase / adenosine deaminase: yfiH.
6) Hypoxanthine => Xanthine. Hypoxanthine + NAD+ + H2O <=> Xanthine + NADH + H+ (R01768, EC 1.17.1.4). Catalysed by xanthine dehydrogenase YagR molybdenum-binding subunit: yagR (BEI_1460); xanthine dehydrogenase YagS FAD-binding subunit: yagS (BEI_1461); xanthine dehydrogenase small subunit: xdhA (BEI_1964); xanthine dehydrogenase large subunit: xdhB2 (BEI_1966); xanthine dehydrogenase YagT iron-sulfur-binding subunit: yagT (BEI_1462).
7) Xanthine => Urate. Xanthine + NAD+ + H2O <=> Urate + NADH + H+ (R02103, EC 1.17.1.4). Catalysed by xanthine dehydrogenase YagR molybdenum-binding subunit: yagR; xanthine dehydrogenase YagS FAD-binding subunit: yagS; xanthine dehydrogenase small subunit: xdhA; xanthine dehydrogenase large subunit: xdhB2; xanthine dehydrogenase YagT iron-sulfur-binding subunit: yagT.

[Guanine ribonucleotide biosynthesis, IMP => GDP,GTP (module M00050, complete in this genome)]
1) IMP => Xanthosine 5'-phosphate. IMP + NAD+ + H2O <=> Xanthosine 5'-phosphate + NADH + H+ (R01130, EC 1.1.1.205). Catalysed by IMP dehydrogenase: BEI_3104.
2) Xanthosine 5'-phosphate => GMP. ATP + Xanthosine 5'-phosphate + Ammonia <=> AMP + Diphosphate + GMP (R01230, EC 6.3.5.2). Catalysed by GMP synthase (glutamine-hydrolysing): BEI_2641, BEI_3103. Alternatively: ATP + Xanthosine 5'-phosphate + L-Glutamine + H2O <=> AMP + Diphosphate + GMP + L-Glutamate (R01231, EC 6.3.5.2). Catalysed by GMP synthase (glutamine-hydrolysing): BEI_2641, BEI_3103.
3) GMP <=> GDP. ATP + GMP <=> ADP + GDP (R00332, EC 2.7.4.8). Catalysed by guanylate kinase: BEI_3734.
4) GDP <=> GTP. ATP + GDP <=> ADP + GTP (R00330, EC 2.7.4.6). Catalysed by nucleoside-diphosphate kinase: ndk (BEI_0417).

[Adenine ribonucleotide biosynthesis, IMP => ADP,ATP (module M00049, complete in this genome)]
1) IMP => N6-(1,2-Dicarboxyethyl)-AMP. GTP + IMP + L-Aspartate <=> GDP + Orthophosphate + N6-(1,2-Dicarboxyethyl)-AMP (R01135, EC 6.3.4.4). Catalysed by adenylosuccinate synthase: purA (BEI_2765).
2) N6-(1,2-Dicarboxyethyl)-AMP => AMP. N6-(1,2-Dicarboxyethyl)-AMP <=> Fumarate + AMP (R01083, EC 4.3.2.2). Catalysed by adenylosuccinate lyase: purB.
3) AMP <=> ADP. ATP + AMP <=> 2 ADP (R00127, EC 2.7.4.3). Catalysed by adenylate kinase: adk (BEI_0676).
4) ADP <=> ATP. ATP + NDP <=> ADP + Nucleoside triphosphate (R00331, EC 2.7.4.6). Catalysed by nucleoside-diphosphate kinase: ndk.

[Deoxyribonucleotide biosynthesis, ADP/GDP/CDP/UDP => dATP/dGTP/dCTP/dUTP (module M00053, complete in this genome)]
1) ADP => dADP. dADP + Thioredoxin disulfide + H2O <=> Thioredoxin + ADP (R02017, EC 1.17.4.1). Catalysed by ribonucleoside-diphosphate reductase alpha chain: BEI_0357, BEI_3604; ribonucleoside-diphosphate reductase beta chain: BEI_0356.
2) dADP <=> dATP. ATP + dADP <=> ADP + dATP (R01137, EC 2.7.4.6). Catalysed by nucleoside-diphosphate kinase: ndk.
3) New starting compound: GDP => dGDP. dGDP + Thioredoxin disulfide + H2O <=> GDP + Thioredoxin (R02019, EC 1.17.4.1). Catalysed by ribonucleoside-diphosphate reductase alpha chain: BEI_0357, BEI_3604; ribonucleoside-diphosphate reductase beta chain: BEI_0356.
4) dGDP <=> dGTP. ATP + dGDP <=> ADP + dGTP (R01857, EC 2.7.4.6). Catalysed by nucleoside-diphosphate kinase: ndk.
5) New starting compound: CDP => dCDP. dCDP + Thioredoxin disulfide + H2O <=> Thioredoxin + CDP (R02024, EC 1.17.4.1). Catalysed by ribonucleoside-diphosphate reductase alpha chain: BEI_0357, BEI_3604; ribonucleoside-diphosphate reductase beta chain: BEI_0356.
6) dCDP => dCTP. ATP + dCDP <=> ADP + dCTP (R02326, EC 2.7.4.6). Catalysed by nucleoside-diphosphate kinase: ndk.
7) New starting compound: UDP => dUDP. dUDP + Thioredoxin disulfide + H2O <=> Thioredoxin + UDP (R02018, EC 1.17.4.1). Catalysed by ribonucleoside-diphosphate reductase alpha chain: BEI_0357, BEI_3604; ribonucleoside-diphosphate reductase beta chain: BEI_0356.
8) dUDP => dUTP. ATP + dUDP <=> ADP + dUTP (R02331, EC 2.7.4.6). Catalysed by nucleoside-diphosphate kinase: ndk.

[Guanine ribonucleotide degradation, GMP => Urate (module M00959, complete in this genome)]
1) GMP => Guanosine. GMP + H2O <=> Guanosine + Orthophosphate (R01227, EC 3.1.3.5, 3.1.3.-). Catalysed by 5'/3'-nucleotidase: surE; 5'-nucleotidase / UDP-sugar diphosphatase: ushA; GMP/IMP 5'-nucleotidase: yrfG.
2) Guanosine <=> Guanine. Guanosine + Orthophosphate <=> Guanine + alpha-D-Ribose 1-phosphate (R02147, EC 2.4.2.1). Catalysed by purine-nucleoside phosphorylase: deoD; purine-nucleoside/S-methyl-5'-thioadenosine phosphorylase / adenosine deaminase: yfiH.
3) Guanine => Xanthine. Guanine + H2O <=> Xanthine + Ammonia (R01676, EC 3.5.4.3). Catalysed by guanine deaminase: BEI_1968.
4) Xanthine => Urate. Reaction R02103 (yagR, yagS, xdhA, xdhB2, yagT), as in step 7 of module M00958.

[Purine degradation, xanthine => urea (module M00546, partly present)]
1) Xanthine => Urate. Reaction R02103 (yagR, yagS, xdhA, xdhB2, yagT), as in step 7 of module M00958.
2) Urate => 5-Hydroxyisourate. Reaction R02106 or R09514. No gene is listed for this step.
3) 5-Hydroxyisourate => 5-Hydroxy-2-oxo-4-ureido-2,5-dihydro-1H-imidazole-5-carboxylate. 5-Hydroxyisourate + H2O <=> 5-Hydroxy-2-oxo-4-ureido-2,5-dihydro-1H-imidazole-5-carboxylate (R06601, EC 3.5.2.17). Catalysed by 5-hydroxyisourate hydrolase: uraH (BEI_3036).
4) 5-Hydroxy-2-oxo-4-ureido-2,5-dihydro-1H-imidazole-5-carboxylate => (S)-Allantoin. 5-Hydroxy-2-oxo-4-ureido-2,5-dihydro-1H-imidazole-5-carboxylate <=> (S)-Allantoin + CO2 (R06604, EC 4.1.1.97). Catalysed by 2-oxo-4-hydroxy-4-carboxy-5-ureidoimidazoline decarboxylase: BEI_3038.
5) (S)-Allantoin <=> Allantoate. (S)-Allantoin + H2O <=> Allantoate (R02425, EC 3.5.2.5). Catalysed by allantoinase: BEI_3028.
6) Allantoate <=> Urea. Reaction R02422. No gene is listed for this step.

[Further reactions]
- D-Ribose 5-phosphate => 5-Phospho-alpha-D-ribose 1-diphosphate. ATP + D-Ribose 5-phosphate <=> AMP + 5-Phospho-alpha-D-ribose 1-diphosphate (R01049, EC 2.7.6.1). Catalysed by ribose-phosphate pyrophosphokinase: BEI_0942, BEI_0965, BEI_1094.
- 1-(5'-Phosphoribosyl)-5-amino-4-imidazolecarboxamide <=> 5-Amino-4-imidazolecarboxyamide. 1-(5'-Phosphoribosyl)-5-amino-4-imidazolecarboxamide + Diphosphate <=> 5-Amino-4-imidazolecarboxyamide + 5-Phospho-alpha-D-ribose 1-diphosphate (R04378, EC 2.4.2.7). Catalysed by adenine phosphoribosyltransferase: BEI_2025.
- AMP => Adenine. AMP + H2O <=> Adenine + D-Ribose 5-phosphate (R00182, EC 3.2.2.4). Catalysed by pyrimidine/purine-5'-nucleotide nucleosidase: BEI_1913.
- Adenine => Hypoxanthine. Adenine + H2O <=> Hypoxanthine + Ammonia (R01244, EC 3.5.4.2). Catalysed by adenine deaminase: add (BEI_1972).
- Hypoxanthine => IMP. IMP + Diphosphate <=> Hypoxanthine + 5-Phospho-alpha-D-ribose 1-diphosphate (R01132, EC 2.4.2.8). Catalysed by hypoxanthine phosphoribosyltransferase: hprT (BEI_1630).
- Adenine <=> Deoxyadenosine. Deoxyadenosine + Orthophosphate <=> Adenine + 2-Deoxy-D-ribose 1-phosphate (R02557, EC 2.4.2.1). Catalysed by purine-nucleoside phosphorylase: deoD.
- dAMP <=> dADP. ATP + dAMP <=> ADP + dADP (R01547, EC 2.7.4.3). Catalysed by adenylate kinase: adk.
- dAMP <=> Deoxyadenosine. dAMP + H2O <=> Deoxyadenosine + Orthophosphate (R02088, EC 3.1.3.5). Catalysed by 5'/3'-nucleotidase: surE; 5'-nucleotidase / UDP-sugar diphosphatase: ushA.
- Deoxyinosine <=> Hypoxanthine. Deoxyinosine + Orthophosphate <=> Hypoxanthine + 2-Deoxy-D-ribose 1-phosphate (R02748, EC 2.4.2.1). Catalysed by purine-nucleoside phosphorylase: deoD.
- AMP <=> Adenine. AMP + Diphosphate <=> Adenine + 5-Phospho-alpha-D-ribose 1-diphosphate (R00190, EC 2.4.2.7). Catalysed by adenine phosphoribosyltransferase: BEI_2025.
- Adenosine <=> Adenine. Adenosine + Orthophosphate <=> Adenine + alpha-D-Ribose 1-phosphate (R01561, EC 2.4.2.1). Catalysed by purine-nucleoside phosphorylase: deoD; purine-nucleoside/S-methyl-5'-thioadenosine phosphorylase / adenosine deaminase: yfiH.
- Xanthine => Xanthosine 5'-phosphate. Xanthosine 5'-phosphate + Diphosphate <=> Xanthine + 5-Phospho-alpha-D-ribose 1-diphosphate (R02142, EC 2.4.2.22, 2.4.2.8). Catalysed by hypoxanthine phosphoribosyltransferase: hprT; xanthine phosphoribosyltransferase: gpt (BEI_2024).
- Xanthosine 5'-phosphate => Xanthosine. Xanthosine 5'-phosphate + H2O <=> Xanthosine + Orthophosphate (R02719, EC 3.1.3.5). Catalysed by 5'/3'-nucleotidase: surE; 5'-nucleotidase / UDP-sugar diphosphatase: ushA.
- Xanthosine <=> Xanthine. Xanthosine + Orthophosphate <=> Xanthine + alpha-D-Ribose 1-phosphate (R02297, EC 2.4.2.1). Catalysed by purine-nucleoside phosphorylase: deoD.
- (S)-Allantoin <=> (R)(-)-Allantoin (R03925, EC 5.1.99.3). Catalysed by allantoin racemase: BEI_3024, hpxA (BEI_3030).
- (S)-Ureidoglycine => (S)-Ureidoglycolate. (S)-Ureidoglycine + H2O <=> (S)-Ureidoglycolate + Ammonia (R05554, EC 3.5.3.26). Catalysed by (S)-ureidoglycine aminohydrolase: ylbA (BEI_3026).
- (S)-Ureidoglycolate <=> Urea + Glyoxylate. (S)-Ureidoglycolate <=> Glyoxylate + Urea (R00776, EC 4.3.2.3). Catalysed by ureidoglycolate lyase: allA (BEI_3027).
- Urea => HCO3- + Ammonia. Urea + 2 H2O <=> HCO3- + 2 Ammonia (R13420, EC 3.5.1.5). Catalysed by urease subunit alpha: ureC (BEI_2066); urease subunit beta: ureB (BEI_2067); urease subunit gamma: ureA (BEI_2068).
- P1,P4-Bis(5'-adenosyl)tetraphosphate => ADP. P1,P4-Bis(5'-adenosyl)tetraphosphate + H2O <=> 2 ADP (R00125, EC 3.6.1.41). Catalysed by bis(5'-nucleosyl)-tetraphosphatase (symmetrical): apaH (BEI_0762).
- ATP => AMP. ATP + H2O <=> AMP + Diphosphate (R00087, EC 3.6.1.9). Catalysed by nucleoside triphosphate diphosphatase: mazG (BEI_1298).
- 3',5'-Cyclic AMP => AMP. 3',5'-Cyclic AMP + H2O <=> AMP (R00191, EC 3.1.4.53). Catalysed by 3',5'-cyclic-AMP phosphodiesterase: cpdA (BEI_2805).
- Guanine => GMP. GMP + Diphosphate <=> Guanine + 5-Phospho-alpha-D-ribose 1-diphosphate (R01229, EC 2.4.2.22, 2.4.2.8). Catalysed by hypoxanthine phosphoribosyltransferase: hprT; xanthine phosphoribosyltransferase: gpt.
- dGTP => dGMP. dGTP + H2O <=> dGMP + Diphosphate (R01855, EC 3.6.1.-). Catalysed by XTP/dITP diphosphohydrolase: rdgB (BEI_3800).
- dGMP <=> Deoxyguanosine. dGMP + H2O <=> Deoxyguanosine + Orthophosphate (R01968, EC 3.1.3.5). Catalysed by 5'/3'-nucleotidase: surE; 5'-nucleotidase / UDP-sugar diphosphatase: ushA.
- dGMP <=> dGDP. ATP + dGMP <=> ADP + dGDP (R02090, EC 2.7.4.8). Catalysed by guanylate kinase: BEI_3734.
- N6-Succino-2-amino-2'-deoxyadenylate => dZMP. N6-Succino-2-amino-2'-deoxyadenylate <=> dZMP + Fumarate (R12851, EC 4.3.2.2). Catalysed by adenylosuccinate lyase: purB.
- dZMP => dZDP. dZMP + ATP <=> dZDP + ADP (R12852, EC 2.7.4.8). Catalysed by guanylate kinase: BEI_3734.
- dZDP => dZTP. dZDP + ATP <=> dZTP + ADP (R12853, EC 2.7.4.6). Catalysed by nucleoside-diphosphate kinase: ndk.
- Deoxyguanosine <=> Guanine. Deoxyguanosine + Orthophosphate <=> Guanine + 2-Deoxy-D-ribose 1-phosphate (R01969, EC 2.4.2.1). Catalysed by purine-nucleoside phosphorylase: deoD.
- dGTP => Deoxyguanosine. dGTP + H2O <=> Deoxyguanosine + Triphosphate (R01856, EC 3.1.5.1). Catalysed by dGTPase: dgt (BEI_3500).
- GTP => GMP. GTP + H2O <=> GMP + Diphosphate (R00426, EC 3.6.1.9). Catalysed by nucleoside triphosphate diphosphatase: mazG.
- GTP => Guanosine 3'-diphosphate 5'-triphosphate. ATP + GTP <=> AMP + Guanosine 3'-diphosphate 5'-triphosphate (R00429, EC 2.7.6.5). Catalysed by GTP pyrophosphokinase: relA (BEI_1297); GTP diphosphokinase / guanosine-3',5'-bis(diphosphate) 3'-diphosphatase: spoT (BEI_3736).
- Guanosine 3'-diphosphate 5'-triphosphate <=> Guanosine 3',5'-bis(diphosphate). Guanosine 3'-diphosphate 5'-triphosphate + H2O <=> Guanosine 3',5'-bis(diphosphate) + Orthophosphate (R03409, EC 3.6.1.11, 3.6.1.40). Catalysed by exopolyphosphatase / guanosine-5'-triphosphate,3'-diphosphate pyrophosphatase: BEI_3200.
- Guanosine 3',5'-bis(diphosphate) <=> GDP. Guanosine 3',5'-bis(diphosphate) + H2O <=> GDP + Diphosphate (R00336, EC 3.1.7.2). Catalysed by GTP diphosphokinase / guanosine-3',5'-bis(diphosphate) 3'-diphosphatase: spoT.
- IDP <=> ITP. ATP + IDP <=> ADP + ITP (R00722, EC 2.7.4.6). Catalysed by nucleoside-diphosphate kinase: ndk.
- ITP => IMP. ITP + H2O <=> IMP + Diphosphate (R00720, EC 3.6.1.66). Catalysed by XTP/dITP diphosphohydrolase: rdgB; nucleoside triphosphate diphosphatase: mazG.
- ADP-ribose => D-Ribose 5-phosphate. ADP-ribose + H2O <=> AMP + D-Ribose 5-phosphate (R01054, EC 3.6.1.13, 3.6.1.-). Catalysed by ADP-ribose diphosphatase: nudF (BEI_2807); ADP compounds hydrolase: nudE (BEI_2841).
- alpha-D-Ribose 1-phosphate <=> D-Ribose 5-phosphate (R01057, EC 5.4.2.2, 5.4.2.7). Catalysed by phosphopentomutase: deoB (BEI_2612); phosphomannomutase / phosphoglucomutase: BEI_3245.
- XTP => Xanthosine 5'-phosphate. XTP + H2O <=> Xanthosine 5'-phosphate + Diphosphate (R02720, EC 3.6.1.66). Catalysed by XTP/dITP diphosphohydrolase: rdgB.
- dIDP <=> dITP. ATP + dIDP <=> ADP + dITP (R03530, EC 2.7.4.6). Catalysed by nucleoside-diphosphate kinase: ndk.
- dITP => 2'-Deoxyinosine 5'-phosphate. dITP + H2O <=> 2'-Deoxyinosine 5'-phosphate + Diphosphate (R03531, EC 3.6.1.66). Catalysed by XTP/dITP diphosphohydrolase: rdgB.
- 3'-AMP => Adenosine. 3'-AMP + H2O <=> Adenosine + Orthophosphate (R01562, EC 3.1.3.6). Catalysed by 5'/3'-nucleotidase: surE.
- Guanosine 3'-phosphate => Guanosine. Guanosine 3'-phosphate + H2O <=> Guanosine + Orthophosphate (R02148, EC 3.1.3.6). Catalysed by 5'/3'-nucleotidase: surE.
- Sulfate => Adenylyl sulfate. ATP + Sulfate <=> Diphosphate + Adenylyl sulfate (R00529, EC 2.7.7.4). Catalysed by sulfate adenylyltransferase subunit 1: cysN (BEI_2802); sulfate adenylyltransferase subunit 2: cysD (BEI_2804).
- Adenylyl sulfate => 3'-Phosphoadenylyl sulfate. ATP + Adenylyl sulfate <=> ADP + 3'-Phosphoadenylyl sulfate (R00509, EC 2.7.1.25). Catalysed by adenylylsulfate kinase: cysC (BEI_1700).

[Modules complete in this genome]
- De novo purine biosynthesis, PRPP + glutamine => IMP (M00048)
- Adenine ribonucleotide biosynthesis, IMP => ADP,ATP (M00049)
- Guanine ribonucleotide biosynthesis, IMP => GDP,GTP (M00050)
- Deoxyribonucleotide biosynthesis, ADP/GDP/CDP/UDP => dATP/dGTP/dCTP/dUTP (M00053)
- PRPP biosynthesis, ribose-5P => PRPP (M00005)
- Guanine ribonucleotide degradation, GMP => Urate (M00959)
- Adenine ribonucleotide degradation, AMP => Urate (M00958)
